Organism: Zea mays CML247
Source: MaizeGDB_E2P2_CML247 E2P2 pathway table (computationally predicted pathway/genome database)

Reaction steps:
1. a tRNAglu + L-glutamate + ATP => an L-glutamyl-[tRNAGlu] + diphosphate + AMP (EC 6.1.1.17)
   enzyme: glutamate--tRNA ligase, encoded by Zm00023ab004150, Zm00023ab042110, Zm00023ab063440, Zm00023ab066380, Zm00023ab066390, Zm00023ab115860, Zm00023ab163630, Zm00023ab196970, Zm00023ab214320, Zm00023ab236850, Zm00023ab413990
2. an L-glutamyl-[tRNAGlu] + NADPH + H+ => (S)-4-amino-5-oxopentanoate + NADP+ + a tRNAglu (EC 1.2.1.70)
   enzyme: glutamyl-tRNA reductase, encoded by Zm00023ab046070, Zm00023ab226870, Zm00023ab444550
3. (S)-4-amino-5-oxopentanoate => 5-aminolevulinate (EC 5.4.3.8)
   enzyme: glutamate-1-semialdehyde 2,1-aminomutase, encoded by Zm00023ab300290
4. 2 5-aminolevulinate => H+ + 2 H2O + porphobilinogen (EC 4.2.1.24)
   enzyme: porphobilinogen synthase, encoded by Zm00023ab233490
5. 4 porphobilinogen + H2O => preuroporphyrinogen + 4 ammonium (EC 2.5.1.61)
   enzyme: hydroxymethylbilane synthase, encoded by Zm00023ab213370, Zm00023ab239550, Zm00023ab451390
6. preuroporphyrinogen => uroporphyrinogen-III + H2O (EC 4.2.1.75)
   enzyme: uroporphyrinogen-III synthase, encoded by Zm00023ab007610
7. uroporphyrinogen-III + 4 H+ => coproporphyrinogen III + 4 CO2 (EC 4.1.1.37)
   enzyme: uroporphyrinogen decarboxylase, encoded by Zm00023ab017040, Zm00023ab109800, Zm00023ab163880, Zm00023ab274090, Zm00023ab369360
8. coproporphyrinogen III + dioxygen + 2 H+ => protoporphyrinogen IX + 2 CO2 + 2 H2O (EC 1.3.3.3)
   enzyme: coproporphyrinogen oxidase, encoded by Zm00023ab073210, Zm00023ab443310
9. protoporphyrinogen IX + 3 dioxygen => protoporphyrin IX + 3 hydrogen peroxide (EC 1.3.3.4)
   enzyme: protoporphyrinogen oxidase, encoded by Zm00023ab080920, Zm00023ab342110
10. protoporphyrin IX + Fe2+ => protoheme + 2 H+ (EC 4.98.1.1; location: periplasm (sensu Gram-negative Bacteria), cytosol)
   enzyme: protoporphyrin ferrochelatase, encoded by Zm00023ab100560, Zm00023ab235950, Zm00023ab251610
11. protoheme + (2E,6E)-farnesyl diphosphate + H2O => ferroheme o + diphosphate (EC 2.5.1.141)
   enzyme: heme o synthase, encoded by Zm00023ab006490, Zm00023ab413450
12. S-adenosyl-L-methionine + uroporphyrinogen-III => H+ + S-adenosyl-L-homocysteine + precorrin-1 (EC 2.1.1.107)
   no enzyme is linked to this step in the database
13. S-adenosyl-L-methionine + precorrin-1 => S-adenosyl-L-homocysteine + precorrin-2 (EC 2.1.1.107)
   no enzyme is linked to this step in the database
14. precorrin-2 + NAD+ => 2 H+ + sirohydrochlorin + NADH (EC 1.3.1.76)
   no enzyme is linked to this step in the database
15. sirohydrochlorin + Fe2+ => 2 H+ + siroheme (EC 4.99.1.4)
   enzyme: sirohydrochlorin ferrochelatase, encoded by Zm00023ab074640, Zm00023ab087110

Genes (36): Zm00023ab004150, Zm00023ab042110, Zm00023ab063440, Zm00023ab066380, Zm00023ab066390, Zm00023ab115860, Zm00023ab163630, Zm00023ab196970, Zm00023ab214320, Zm00023ab236850, Zm00023ab413990, Zm00023ab046070, Zm00023ab226870, Zm00023ab444550, Zm00023ab300290, Zm00023ab233490, Zm00023ab213370, Zm00023ab239550, Zm00023ab451390, Zm00023ab007610, Zm00023ab017040, Zm00023ab109800, Zm00023ab163880, Zm00023ab274090, Zm00023ab369360, Zm00023ab073210, Zm00023ab443310, Zm00023ab080920, Zm00023ab342110, Zm00023ab100560, Zm00023ab235950, Zm00023ab251610, Zm00023ab006490, Zm00023ab413450, Zm00023ab074640, Zm00023ab087110

This is the pathway superpathway of proto- and siroheme biosynthesis

Identifier: PWYQT-62
Pathway class: Heme Biosynthesis
Sub-pathways: siroheme biosynthesis; tetrapyrrole biosynthesis I (from glutamate)
Evidence in the reference record: experimental
References: PMID 9006913, 17416636, 8982084, 8953249, 15545265

Summary (from the reference record of this pathway):
General background: Heme (protoheme, heme b) is an iron-containing prosthetic group found in many essential proteins including cytochromes and heme-containing globins. It is a porphyrin member of the cyclic tetrapyrroles and biosynthesized as protoheme. Siroheme is an iron-containing isobacteriochlorin, and constitutes a modified tetrapyrrole similar in structure to both heme and chlorophyll. 

About the pathway: Siroheme biosynthesis starts by the same route as other tetrapyrroles, i.e. L-glutamate and branches out on the intermediate uroporphyrinogen-III. Methylation of uroporphyrinogen-III directs it toward siroheme biosynthesis, a heme-like prosthetic group that is found in only two but indispensable plant enzymes, sulfite and nitrite reductases [PMID 9006913]. On the other side decarboxylation of uroporphyrinogen-III results in heme b biosynthesis I (aerobic) [PMID 17416636].

A second branch point at protoporphyrin IX leads to heme biosynthesis. Two enzymes at that branchpoint, i.e. ferrochelatase [PMID 17416636] and Mg-chelatase decide whether protoporphyrin IX is channeled towards Mg-containing chlorophyllides or Fe-containing hemes.

Two more enzymes involved in the heme biosynthesis have been characterized in Arabidopsis thaliana so far. Coproporphyrinogen III oxidase, which forms protoporphyrinogen IX by oxidative decarboxylation and protoporphyrinogen oxidase generating protoporphyrin IX the aforementioned branchpoint compound of the pathway [PMID 8982084].

For siroheme synthesis, methylation occurs at positions 2 and 7, forming dihydrosirohydrochlorin (also known as precorrin-2) [PMID 8953249] [PMID 9006913].

The second step of the three step pathway to siroheme, the oxidation of precorrin-2 to sirohydrochlorin is catalyzed by precorrin-2 dehydrogenase, an enzyme that has not yet been characterized in plants. The final step, the chalation of ferrous iron to sirohydrochlorin forming siroheme is catalyzed by sirohydrochlorin ferrochelatase possessing an integral Fe-S center which has been discussed as indication to the close association with the metabolism of sulfur and iron [PMID 15545265].
